(R)-pantothenate biosynthesis in Bhargavaea cecembensis DSE10

Class: Cofactor biosynthesis. Proteins placed by automatic annotation (unreviewed entries).

Sub-pathway: (R)-pantoate from 3-methyl-2-oxobutanoate
Step 1 of 2: 3-methyl-2-oxobutanoate hydroxymethyltransferase (EC 2.1.2.11). Genes: panB (C772_00400, M7PA75)
  (6R)-5,10-methylene-5,6,7,8-tetrahydrofolate + 3-methyl-2-oxobutanoate + H2O = 2-dehydropantoate + (6S)-5,6,7,8-tetrahydrofolate [RHEA:11824]
Step 2 of 2: 2-dehydropantoate 2-reductase (EC 1.1.1.169). Genes: panE_2 (C772_01078, M7NI63), panE_1 (C772_00626, M7P112)
  (R)-pantoate + NADP(+) = 2-dehydropantoate + NADPH + H(+) [RHEA:16233]

Sub-pathway: beta-alanine from L-aspartate
Step 1 of 1: aspartate 1-decarboxylase (EC 4.1.1.11). Genes: panD (C772_00398, M7NJH0)
  L-aspartate + H(+) = beta-alanine + CO2 [RHEA:19497]

Sub-pathway: (R)-pantothenate from (R)-pantoate and beta-alanine
Step 1 of 1: pantoate--beta-alanine ligase (AMP-forming) (EC 6.3.2.1). Genes: panC (C772_00399, M7NFQ8)
  (R)-pantoate + beta-alanine + ATP = (R)-pantothenate + AMP + diphosphate + H(+) [RHEA:10912]
